Organism: Sphingobium cloacae. Proteins placed by automatic annotation (unreviewed entries).

Sub-pathway: L-valine from pyruvate
Step 1 of 4: acetolactate synthase (EC 2.2.1.6). Genes: SCLO_1010980 (A0A1E1F0S2), SCLO_1011000 (A0A1E1F0V1)
  2 pyruvate + H(+) = (2S)-2-acetolactate + CO2 [RHEA:25249]
Step 2 of 4: ketol-acid reductoisomerase (NADP(+)) (EC 1.1.1.86); ketol-acid reductoisomerase [NAD(P)(+)] (EC 1.1.1.383). Genes: ilvC (SCLO_1011010, A0A1E1F106)
  (2R)-2,3-dihydroxy-3-methylbutanoate + NADP(+) = (2S)-2-acetolactate + NADPH + H(+) [RHEA:22068]
  (2R,3R)-2,3-dihydroxy-3-methylpentanoate + NADP(+) = (S)-2-ethyl-2-hydroxy-3-oxobutanoate + NADPH + H(+) [RHEA:13493]
Step 3 of 4: dihydroxy-acid dehydratase (EC 4.2.1.9). Genes: ilvD (SCLO_1009470, A0A1E1F0E9)
  (2R,3R)-2,3-dihydroxy-3-methylpentanoate = (S)-3-methyl-2-oxopentanoate + H2O [RHEA:27694]
  (2R)-2,3-dihydroxy-3-methylbutanoate = 3-methyl-2-oxobutanoate + H2O [RHEA:24809]
Step 4 of 4: branched-chain-amino-acid transaminase (EC 2.6.1.42). Genes: SCLO_1019640 (A0A1E1F3B6)
  L-leucine + 2-oxoglutarate = 4-methyl-2-oxopentanoate + L-glutamate [RHEA:18321]
  L-isoleucine + 2-oxoglutarate = (S)-3-methyl-2-oxopentanoate + L-glutamate [RHEA:24801]
  L-valine + 2-oxoglutarate = 3-methyl-2-oxobutanoate + L-glutamate [RHEA:24813]

Pathway: L-valine biosynthesis (amino-acid biosynthesis) in Sphingobium cloacae.
